Organism: Arabidopsis thaliana
Source: MapMan bin assignment (Mercator4 X4, Ensembl Plants 39)

Genes assigned to this bin (3):
- MIPS1 (myo-inositol-1-phosphate synthase 1)
- MIPS2 (myo-inositol-1-phosphate synthase 2)
- MIPS3 (myo-inositol-1-phosphate synthase 3)

MapMan bin: Carbohydrate metabolism > nucleotide sugar biosynthesis > UDP-D-glucuronic acid synthesis > myo-inositol oxidation pathway (MIOP) > myo-inositol-1-phosphate synthase
Identifier: 3.8.3.2.1
Parent bin: Carbohydrate metabolism > nucleotide sugar biosynthesis > UDP-D-glucuronic acid synthesis > myo-inositol oxidation pathway (MIOP)
